Pentose phosphate pathway - Rubrobacter tropicus
KEGG pathway rub00030
Organism: Rubrobacter tropicus (Prokaryotes > Bacteria > Actinomycetota > Rubrobacter)
Genes are placed on KEGG's reference pathway by orthology. The organism may not use every step.
Class: Metabolism > Carbohydrate metabolism

[Pentose phosphate pathway (Pentose phosphate cycle) (module M00004, complete in this genome)]
(1) beta-D-Glucose 6-phosphate => D-Glucono-1,5-lactone 6-phosphate. beta-D-Glucose 6-phosphate + NADP+ <=> D-Glucono-1,5-lactone 6-phosphate + NADPH + H+ (R02736, EC 1.1.1.363, 1.1.1.49). Catalysed by glucose-6-phosphate 1-dehydrogenase: GBA63_00315, GBA63_05740. Alternatively: beta-D-Glucose 6-phosphate + NAD+ <=> D-Glucono-1,5-lactone 6-phosphate + NADH + H+ (R10907, EC 1.1.1.363). Catalysed by glucose-6-phosphate 1-dehydrogenase: GBA63_00315, GBA63_05740.
(2) D-Glucono-1,5-lactone 6-phosphate => 6-Phospho-D-gluconate. D-Glucono-1,5-lactone 6-phosphate + H2O <=> 6-Phospho-D-gluconate (R02035, EC 3.1.1.31). Catalysed by 6-phosphogluconolactonase: pgl (GBA63_00325).
(3) 6-Phospho-D-gluconate => D-Ribulose 5-phosphate. 6-Phospho-D-gluconate + NADP+ <=> D-Ribulose 5-phosphate + CO2 + NADPH + H+ (R01528, EC 1.1.1.44). Catalysed by 6-phosphogluconate dehydrogenase: gnd (GBA63_00305), gnd (GBA63_05490). Alternatively: 6-Phospho-D-gluconate + NAD+ <=> D-Ribulose 5-phosphate + CO2 + NADH + H+ (R10221, EC 1.1.1.343). Catalysed by 6-phosphogluconate dehydrogenase: gnd.
(4) D-Ribulose 5-phosphate <=> D-Xylulose 5-phosphate (R01529, EC 5.1.3.1). Catalysed by ribulose-phosphate 3-epimerase: rpe (GBA63_09905).
(5) From the product of step 3: D-Ribulose 5-phosphate <=> D-Ribose 5-phosphate. D-Ribose 5-phosphate <=> D-Ribulose 5-phosphate (R01056, EC 5.3.1.6). Catalysed by ribose 5-phosphate isomerase A: rpiA (GBA63_14965).
(6) D-Ribose 5-phosphate + D-Xylulose 5-phosphate <=> Sedoheptulose 7-phosphate + D-Glyceraldehyde 3-phosphate. Sedoheptulose 7-phosphate + D-Glyceraldehyde 3-phosphate <=> D-Ribose 5-phosphate + D-Xylulose 5-phosphate (R01641, EC 2.2.1.1). Catalysed by transketolase: GBA63_15185.
(7) Sedoheptulose 7-phosphate + D-Glyceraldehyde 3-phosphate <=> D-Erythrose 4-phosphate + D-Fructose 6-phosphate (R08575, EC 2.2.1.2). Catalysed by transaldolase: tal (GBA63_00300).
(8) D-Erythrose 4-phosphate + D-Xylulose 5-phosphate <=> D-Fructose 6-phosphate + D-Glyceraldehyde 3-phosphate. D-Fructose 6-phosphate + D-Glyceraldehyde 3-phosphate <=> D-Erythrose 4-phosphate + D-Xylulose 5-phosphate (R01067, EC 2.2.1.1). Catalysed by transketolase: GBA63_15185.
(9) D-Fructose 6-phosphate <=> alpha-D-Glucose 6-phosphate. alpha-D-Glucose 6-phosphate <=> D-Fructose 6-phosphate (R13199, EC 5.3.1.9). Catalysed by glucose-6-phosphate isomerase: GBA63_03115.
(10) alpha-D-Glucose 6-phosphate <=> beta-D-Glucose 6-phosphate (R02739, EC 5.3.1.9). Catalysed by glucose-6-phosphate isomerase: GBA63_03115.

[Formaldehyde assimilation, ribulose monophosphate pathway (module M00345, partly present)]
(1) D-Ribulose 5-phosphate + Formaldehyde <=> D-arabino-Hex-3-ulose 6-phosphate. Reaction R05338. No gene is listed for this step.
(2) D-arabino-Hex-3-ulose 6-phosphate <=> D-Fructose 6-phosphate. Reaction R05339. No gene is listed for this step.
(3) D-Fructose 6-phosphate => D-Fructose 1,6-bisphosphate. ATP + D-Fructose 6-phosphate <=> ADP + D-Fructose 1,6-bisphosphate (R00756, EC 2.7.1.11). Catalysed by 6-phosphofructokinase 1: GBA63_15410, GBA63_20160; ATP-dependent phosphofructokinase / diphosphate-dependent phosphofructokinase: GBA63_13635.
(4) D-Fructose 1,6-bisphosphate <=> D-Glyceraldehyde 3-phosphate. D-Fructose 1,6-bisphosphate <=> Glycerone phosphate + D-Glyceraldehyde 3-phosphate (R01068, EC 4.1.2.13). Catalysed by fructose-bisphosphate aldolase, class I: GBA63_03415; fructose-bisphosphate aldolase, class II: kbaY (GBA63_08015), GBA63_08465.

[Further reactions]
- 2-Dehydro-3-deoxy-6-phospho-D-gluconate <=> D-Glyceraldehyde 3-phosphate + Pyruvate (R05605, EC 4.1.2.14). Catalysed by 2-dehydro-3-deoxyphosphogluconate aldolase / (4S)-4-hydroxy-2-oxoglutarate aldolase: eda (GBA63_05755).
- 2-Dehydro-3-deoxy-D-gluconate => 2-Dehydro-3-deoxy-6-phospho-D-gluconate. ATP + 2-Dehydro-3-deoxy-D-gluconate <=> ADP + 2-Dehydro-3-deoxy-6-phospho-D-gluconate (R01541, EC 2.7.1.45). Catalysed by 2-dehydro-3-deoxygluconokinase: GBA63_05750.
- D-Xylulose 5-phosphate => D-Glyceraldehyde 3-phosphate. D-Xylulose 5-phosphate + Orthophosphate <=> Acetyl phosphate + D-Glyceraldehyde 3-phosphate + H2O (R01621, EC 4.1.2.9). Catalysed by xylulose-5-phosphate/fructose-6-phosphate phosphoketolase: GBA63_18835.
- D-Fructose 6-phosphate <=> D-Fructose 1,6-bisphosphate. Diphosphate + D-Fructose 6-phosphate <=> Orthophosphate + D-Fructose 1,6-bisphosphate (R00764, EC 2.7.1.90). Catalysed by ATP-dependent phosphofructokinase / diphosphate-dependent phosphofructokinase: GBA63_13635.
- D-Fructose 1,6-bisphosphate => D-Fructose 6-phosphate. D-Fructose 1,6-bisphosphate + H2O <=> D-Fructose 6-phosphate + Orthophosphate (R00762, EC 3.1.3.11). Catalysed by fructose-1,6-bisphosphatase II: GBA63_11670.
- alpha-D-Glucose 6-phosphate <=> beta-D-Fructose 6-phosphate (R02740, EC 5.3.1.9). Catalysed by glucose-6-phosphate isomerase: GBA63_03115.
- D-Gluconic acid => 6-Phospho-D-gluconate. ATP + D-Gluconic acid <=> ADP + 6-Phospho-D-gluconate (R01737, EC 2.7.1.12). Catalysed by gluconokinase: GBA63_11780.
- D-Gluconic acid => 2-Keto-D-gluconic acid. D-Gluconic acid + FAD <=> 2-Keto-D-gluconic acid + FADH2 (R01741, EC 1.1.99.3). Catalysed by gluconate 2-dehydrogenase alpha chain: GBA63_13035; gluconate 2-dehydrogenase gamma chain: GBA63_18445.
- D-Glycerate => 2-Phospho-D-glycerate. D-Glycerate + ATP <=> 2-Phospho-D-glycerate + ADP (R08572, EC 2.7.1.165). Catalysed by glycerate 2-kinase: GBA63_15675.
- D-Glucono-1,5-lactone => D-Gluconic acid. D-Glucono-1,5-lactone + H2O <=> D-Gluconic acid (R01519, EC 3.1.1.17). Catalysed by gluconolactonase: GBA63_02210.
- D-Ribose <=> D-Ribose 5-phosphate. ATP + D-Ribose <=> ADP + D-Ribose 5-phosphate (R01051, EC 2.7.1.15). Catalysed by ribokinase: GBA63_07000.
- alpha-D-Ribose 1-phosphate <=> D-Ribose 5-phosphate (R01057, EC 5.4.2.7). Catalysed by phosphopentomutase: GBA63_15390.
- beta-D-Glucose <=> D-Glucono-1,5-lactone. beta-D-Glucose + NAD+ <=> D-Glucono-1,5-lactone + NADH + H+ (R01520, EC 1.1.1.47). Catalysed by glucose 1-dehydrogenase: GBA63_01770.
- beta-D-Glucose <=> D-Glucono-1,5-lactone. beta-D-Glucose + NADP+ <=> D-Glucono-1,5-lactone + NADPH + H+ (R01521, EC 1.1.1.47). Catalysed by glucose 1-dehydrogenase: GBA63_01770.
- 2-Deoxy-D-ribose 1-phosphate <=> 2-Deoxy-D-ribose 5-phosphate (R02749, EC 5.4.2.7). Catalysed by phosphopentomutase: GBA63_15390.
- 2-Deoxy-D-ribose 5-phosphate <=> D-Glyceraldehyde 3-phosphate. 2-Deoxy-D-ribose 5-phosphate <=> D-Glyceraldehyde 3-phosphate + Acetaldehyde (R01066, EC 4.1.2.4). Catalysed by deoxyribose-phosphate aldolase: deoC (GBA63_10860).
- Deoxyribose <=> 2-Deoxy-D-ribose 5-phosphate. 2-Deoxy-D-ribose 5-phosphate + ADP <=> Deoxyribose + ATP (R02750, EC 2.7.1.15). Catalysed by ribokinase: GBA63_07000.

[Other genes on the map]
- GBA63_05500: alcohol dehydrogenase catalytic domain-containing protein [K22969; EC 1.1.1.47]

[Modules complete in this genome]
- Pentose phosphate pathway (Pentose phosphate cycle) (M00004)
- Pentose phosphate pathway, oxidative phase, glucose-6P => ribulose-5P (M00006)
- Pentose phosphate pathway, non-oxidative phase, fructose-6P => ribose-5P (M00007)
